A KEGG organism pathway
Organism: Niveibacterium microcysteis (Prokaryotes > Bacteria > Betaproteobacteria > Niveibacterium)
Genes are placed on KEGG's reference pathway by orthology. The organism may not use every step.

Reaction sequence 1:
1) Pyruvate + Thiamin diphosphate => 2-(alpha-Hydroxyethyl)thiamine diphosphate. Pyruvate + Thiamin diphosphate <=> 2-(alpha-Hydroxyethyl)thiamine diphosphate + CO2 (R00014, EC 1.2.4.1). Catalysed by pyruvate dehydrogenase E1 component: aceE (JY500_03650).
2) 2-(alpha-Hydroxyethyl)thiamine diphosphate + Enzyme N6-(lipoyl)lysine <=> [Dihydrolipoyllysine-residue acetyltransferase] S-acetyldihydrolipoyllysine + Thiamin diphosphate (R03270, EC 1.2.4.1). Catalysed by pyruvate dehydrogenase E1 component: aceE.
3) [Dihydrolipoyllysine-residue acetyltransferase] S-acetyldihydrolipoyllysine <=> Acetyl-CoA + Enzyme N6-(dihydrolipoyl)lysine. Acetyl-CoA + Enzyme N6-(dihydrolipoyl)lysine <=> CoA + [Dihydrolipoyllysine-residue acetyltransferase] S-acetyldihydrolipoyllysine (R02569, EC 2.3.1.12). Catalysed by pyruvate dehydrogenase E2 component (dihydrolipoyllysine-residue acetyltransferase): aceF (JY500_03655).
  Alternative to steps 1-3: Pyruvate => Acetyl-CoA. Pyruvate + CoA + NAD+ <=> Acetyl-CoA + CO2 + NADH + H+ (R00209, EC 1.2.1.104). Catalysed by pyruvate dehydrogenase E1 component: aceE; dihydrolipoyl dehydrogenase: lpdA (JY500_03660), lpdA (JY500_10190); pyruvate dehydrogenase E2 component (dihydrolipoyllysine-residue acetyltransferase): aceF. Alternatively: 2 Reduced ferredoxin + Acetyl-CoA + CO2 + 2 H+ <=> 2 Oxidized ferredoxin + Pyruvate + CoA (R01196, EC 1.2.7.1, 1.2.7.11). Catalysed by pyruvate ferredoxin oxidoreductase alpha subunit: porA (JY500_10535); pyruvate ferredoxin oxidoreductase beta subunit: JY500_10530; pyruvate ferredoxin oxidoreductase gamma subunit: JY500_10540; 2-oxoglutarate/2-oxoacid ferredoxin oxidoreductase subunit alpha: JY500_07180; 2-oxoglutarate/2-oxoacid ferredoxin oxidoreductase subunit beta: JY500_07175.
4) Enzyme N6-(dihydrolipoyl)lysine <=> Enzyme N6-(lipoyl)lysine. Enzyme N6-(dihydrolipoyl)lysine + NAD+ <=> Enzyme N6-(lipoyl)lysine + NADH + H+ (R07618, EC 1.8.1.4). Catalysed by dihydrolipoyl dehydrogenase: lpdA.

Reaction sequence 2:
1) Acetyl-CoA <=> Acetyl phosphate. Acetyl-CoA + Orthophosphate <=> CoA + Acetyl phosphate (R00230, EC 2.3.1.8). Catalysed by phosphate acetyltransferase: JY500_04670; phosphate acetyltransferase: pta (JY500_16555).
2) Acetyl phosphate <=> Acetate. ATP + Acetate <=> ADP + Acetyl phosphate (R00315, EC 2.7.2.1). Catalysed by acetate kinase: JY500_04675, JY500_04680.

Reaction sequence 3:
1) Phosphoenolpyruvate + CO2 => Oxaloacetate. Orthophosphate + Oxaloacetate <=> H2O + Phosphoenolpyruvate + CO2 (R00345, EC 4.1.1.31). Catalysed by phosphoenolpyruvate carboxylase: ppc (JY500_17510).
2) Oxaloacetate <=> (S)-Malate. (S)-Malate + NAD+ <=> Oxaloacetate + NADH + H+ (R00342, EC 1.1.1.37). Catalysed by malate dehydrogenase: JY500_10135.

Reaction sequence 4:
1) (S)-Malate <=> Pyruvate + CO2. (S)-Malate + NADP+ <=> Pyruvate + CO2 + NADPH + H+ (R00216, EC 1.1.1.40). Catalysed by malate dehydrogenase (oxaloacetate-decarboxylating)(NADP+): JY500_05000, JY500_16220.
2) Pyruvate <=> Phosphoenolpyruvate. ATP + Pyruvate + Orthophosphate <=> AMP + Phosphoenolpyruvate + Diphosphate (R00206, EC 2.7.9.1). Catalysed by pyruvate, orthophosphate dikinase: JY500_19145.

Further reactions:
  Pyruvate <=> Phosphoenolpyruvate. ATP + Pyruvate + H2O <=> AMP + Phosphoenolpyruvate + Orthophosphate (R00199, EC 2.7.9.2). Catalysed by pyruvate, water dikinase: ppsA (JY500_11340).
  Phosphoenolpyruvate => Pyruvate. ATP + Pyruvate <=> ADP + Phosphoenolpyruvate (R00200, EC 2.7.1.40). Catalysed by pyruvate kinase: JY500_02575, pyk (JY500_03935).
  Acetyl phosphate => Acetate. Acetyl phosphate + H2O <=> Acetate + Orthophosphate (R00317, EC 3.6.1.7). Catalysed by acylphosphatase: JY500_15800.
  Acetyl-CoA + Formate <=> Pyruvate. Acetyl-CoA + Formate <=> CoA + Pyruvate (R00212, EC 2.3.1.54). Catalysed by formate C-acetyltransferase: pflB (JY500_04660).
  Acetate <=> Acetyl adenylate. ATP + Acetate <=> Diphosphate + Acetyl adenylate (R00316, EC 6.2.1.1). Catalysed by acetyl-CoA synthetase: acs (JY500_07530).
  Acetyl adenylate <=> Acetyl-CoA. Acetyl adenylate + CoA <=> AMP + Acetyl-CoA (R00236, EC 6.2.1.1). Catalysed by acetyl-CoA synthetase: acs.
  Acetyl-CoA => Acetoacetyl-CoA. 2 Acetyl-CoA <=> CoA + Acetoacetyl-CoA (R00238, EC 2.3.1.9). Catalysed by acetyl-CoA C-acetyltransferase: JY500_01315, JY500_09470, JY500_13815, JY500_16000, JY500_16970.
  Acetyl-CoA => (R)-2-Hydroxybutane-1,2,4-tricarboxylate. Acetyl-CoA + H2O + 2-Oxoglutarate <=> (R)-2-Hydroxybutane-1,2,4-tricarboxylate + CoA (R00271, EC 2.3.3.14). Catalysed by homocitrate synthase NifV: nifV (JY500_11765).
  Acetyl-CoA => (S)-Malate. (S)-Malate + CoA <=> Acetyl-CoA + H2O + Glyoxylate (R00472, EC 2.3.3.9). Catalysed by malate synthase: JY500_14200.
  Acetyl-CoA => Malonyl-CoA. ATP + Acetyl-CoA + HCO3- <=> ADP + Orthophosphate + Malonyl-CoA (R00742, EC 6.4.1.2). Catalysed by acetyl-CoA carboxylase, biotin carboxylase subunit: accC (JY500_02800); acetyl-CoA carboxylase carboxyl transferase subunit alpha: JY500_15755; acetyl-CoA carboxylase carboxyl transferase subunit beta: JY500_12940; acetyl-CoA carboxylase biotin carboxyl carrier protein: JY500_02805.
  Acetyl-CoA => alpha-Isopropylmalate. alpha-Isopropylmalate + CoA <=> Acetyl-CoA + 3-Methyl-2-oxobutanoic acid + H2O (R01213, EC 2.3.3.13). Catalysed by 2-isopropylmalate synthase: leuA (JY500_02310), JY500_06860.
  (R)-Lactate => Pyruvate. (R)-Lactate + 2 Ferricytochrome c <=> Pyruvate + 2 Ferrocytochrome c + 2 H+ (R00197, EC 1.1.2.4). Catalysed by D-lactate dehydrogenase (cytochrome): JY500_13350.
  (R)-Lactate <=> Pyruvate. (R)-Lactate + NAD+ <=> Pyruvate + NADH + H+ (R00704, EC 1.1.1.28). Catalysed by D-lactate dehydrogenase: JY500_21710.
  Phosphoenolpyruvate => Pyruvate. Nucleoside triphosphate + Pyruvate <=> NDP + Phosphoenolpyruvate (R02320, EC 2.7.1.40). Catalysed by pyruvate kinase: JY500_02575, pyk.
  Oxaloacetate <=> Phosphoenolpyruvate. GTP + Oxaloacetate <=> GDP + Phosphoenolpyruvate + CO2 (R00431, EC 4.1.1.32). Catalysed by phosphoenolpyruvate carboxykinase (GTP): JY500_16225.
  Oxaloacetate <=> Phosphoenolpyruvate. ITP + Oxaloacetate <=> IDP + Phosphoenolpyruvate + CO2 (R00726, EC 4.1.1.32). Catalysed by phosphoenolpyruvate carboxykinase (GTP): JY500_16225.
  Oxaloacetate => Pyruvate. Oxaloacetate + 2 Sodium cation <=> Pyruvate + CO2 + 2 Sodium cation (R12212, EC 7.2.4.2). Catalysed by carboxybiotin decarboxylase: JY500_10255.
  (S)-Malate <=> Fumarate. (S)-Malate <=> Fumarate + H2O (R01082, EC 4.2.1.2). Catalysed by fumarate hydratase, class I: JY500_07520; fumarate hydratase, class II: fumC (JY500_08600).
  Fumarate => Succinate. Quinone + Succinate <=> Hydroquinone + Fumarate (R02164, EC 1.3.5.1). Catalysed by succinate dehydrogenase flavoprotein subunit: frdA (JY500_09745); succinate dehydrogenase iron-sulfur subunit: JY500_09750; succinate dehydrogenase subunit C: JY500_09755; succinate dehydrogenase subunit D: frdD (JY500_09760).
  Acetaldehyde <=> Acetyl-CoA. Acetaldehyde + CoA + NAD+ <=> Acetyl-CoA + NADH + H+ (R00228, EC 1.2.1.10). Catalysed by acetaldehyde dehydrogenase / alcohol dehydrogenase: adhE (JY500_04975).
  Acetaldehyde <=> Acetate. Acetaldehyde + NADP+ + H2O <=> Acetate + NADPH + H+ (R00711, EC 1.2.1.-). Catalysed by aldehyde dehydrogenase: JY500_05470.
  Ethanol <=> Acetaldehyde. Ethanol + NAD+ <=> Acetaldehyde + NADH + H+ (R00754, EC 1.1.1.1). Catalysed by acetaldehyde dehydrogenase / alcohol dehydrogenase: adhE; alcohol dehydrogenase, propanol-preferring: JY500_13390.
  (R)-S-Lactoylglutathione => (R)-Lactate. (R)-S-Lactoylglutathione + H2O <=> Glutathione + (R)-Lactate (R01736, EC 3.1.2.6). Catalysed by hydroxyacylglutathione hydrolase: gloB (JY500_06175), JY500_20960.
  (R)-Lactaldehyde <=> Methylglyoxal. (R)-Lactaldehyde + NAD+ <=> Methylglyoxal + NADH + H+ (R02527, EC 1.1.1.79). Catalysed by glyoxylate/hydroxypyruvate reductase: JY500_01400.
  (R)-S-Lactoylglutathione <=> Methylglyoxal. (R)-S-Lactoylglutathione <=> Glutathione + Methylglyoxal (R02530, EC 4.4.1.5). Catalysed by lactoylglutathione lyase: JY500_01840, JY500_03220, gloA (JY500_17140).

Other genes on the map:
  JY500_01040: VOC family protein

This pathway is Pyruvate metabolism - Niveibacterium microcysteis.
KEGG pathway niv00620
Class: Metabolism > Carbohydrate metabolism

Modules complete in this genome:
  Phosphate acetyltransferase-acetate kinase pathway, acetyl-CoA => acetate (M00579)
  CAM (Crassulacean acid metabolism), dark (M00168)
  Pyruvate oxidation, pyruvate => acetyl-CoA (M00307)
  CAM (Crassulacean acid metabolism), light (M00169)
